Non-homologous end-joining - Streptomyces seoulensis
KEGG pathway sseo03450
Organism: Streptomyces seoulensis (Prokaryotes > Bacteria > Actinomycetota > Streptomyces)
The steps and any description are KEGG's general ones. This genome's genes are matched to them by orthology.
Class: Genetic Information Processing > Replication and repair

[Genes]
- D0Z67_19900: Ku protein [K10979]
- D0Z67_19895: ATP-dependent DNA ligase [K01971; EC 6.5.1.1]
- D0Z67_00480: ATP-dependent DNA ligase [K01971; EC 6.5.1.1]
